Organism: Polystyrenella longa. Proteins placed by automatic annotation (unreviewed entries).

Sub-pathway: GDP-L-fucose from GDP-alpha-D-mannose
Step 2 of 2: GDP-L-fucose synthase (EC 1.1.1.271). Genes: fcl_2 (Pla110_07840, A0A518CIN5)
  GDP-beta-L-fucose + NADP(+) = GDP-4-dehydro-alpha-D-rhamnose + NADPH + H(+) [RHEA:18885]

Pathway: GDP-L-fucose biosynthesis via de novo pathway (nucleotide-sugar biosynthesis) in Polystyrenella longa.
